chlorophyll a degradation I

Organism: Phyllostachys edulis
Source: MosobambooCyc enzyme list, placed on PMN pathways by enzyme name (computationally predicted pathway/genome database)

Identifier: PWY-5098
Pathway class: Chlorophyll a Degradation
Evidence in the reference record: computational

Summary (from the reference record of this pathway):
General Information: Chlorophyll degradation, corresponding to the loss of green color, is an integral part of leaf senescence and fruit ripening [PMID 16113212, 15012204, 10767575, 12675736]. Chlorophyll degradation occurs in plastids and is divided into early steps which are common to all plants and lead to the production of a colourless, blue-fluorescing intermediate (primary fluorescent chlorophyll catabolite or pFCC) via the formation of a red chlorophyll catabolite (RCC). The final steps of chlorophyll catabolism are species-specific and involve a diversity of modifications of pFCC before the catabolites are finally stored in the vacuole in the form of NCCs [PMID 15012204, 16448336]. NCCs share a common tetrapyrrolic skeleton with an oxygenolytically opened porphyrin macrocycle, with peripheral, species-specific modification at several side chains within different NCCs. The final conversion of modified FCCs to NCCs is a non-enzymatic reaction catalyzed by the acidic vacuolar pH. Enzymatic steps: One of the first step of chlorophyll degradation is dephytylation, or removal of the phytol moiety of the compound. A substantial portion of this phytol remains esterified with fatty acids and with acetic acid, whilst the rest is photooxidatively converted into various isoprenoid compounds. This step is catalyzed by chlorophyllases which have been described in several plants species (for review see [PMID 16448336]) and acts primarily on chlorophyll a. The second enzyme of the pathway, Mg dechelatase, remains elusive. This enzyme catalyzes the release of Mg2+ from chlorophyllide a in exchange from two protons to form pheophorbide a. Since the purification of the protein has been unsuccessful and has led to the detection of a low-molecular-weight compound rather than a protein, the removal of Mg2+ from chlorophyllide a has been postulated to be performed by a 'Mg-dechelating substance', or MCS. It is uncertain whether MCS represents an active cofactor of Mg-dechelatase. The structure of either Mg-dechelatase or MCS remains to be determined [PMID 16448336]. The next two steps are decisive in the loss of green colour. The ring-opening of, and production of the first identifiable colourless product pFCC from pheophorbide a requires two proteins from gerontoplasts membranes and stroma. Opening of the ring through oxygenolysis of pheophorbide a is catalyzed by the membrane-localized, nonheme iron-containing monooxygenase, pheophorbide a oxygenase (PaO) which yields red bilin RCC. This compound is channeled to RCCR which further reduces it to form pFCC. Both enzymes use reduced ferredoxin as immediate electron donor[PMID 15012204].

Reactions in order:
1. chlorophyll a + H2O => H+ + chlorophyllide a + phytol (EC 3.1.1.14; RXN-7738)
   enzyme: Chlorophyllase, encoded by PH02Gene23339, PH02Gene23340, PH02Gene23026
2. chlorophyllide a + 2 H+ => pheophorbide a + Mg2+ (EC 4.99.1.10; RXN-7739)
   no enzyme is linked to this step in the database
3. pheophorbide a + dioxygen + 2 reduced ferredoxin [iron-sulfur] cluster + 2 H+ => epoxypheophorbide a + H2O + 2 oxidized ferredoxin [iron-sulfur] cluster (RXN-17252)
   enzyme: pheophorbide a oxygenase, encoded by PH02Gene03620, PH02Gene09983, PH02Gene21229, PH02Gene48284, PH02Gene11023, PH02Gene06285, PH02Gene50798, PH02Gene50799, PH02Gene50800, PH02Gene51094
4. epoxypheophorbide a + H2O => red chlorophyll catabolite (RXN-17253; spontaneous)
5. red chlorophyll catabolite + 2 reduced ferredoxin [iron-sulfur] cluster + 2 H+ => primary fluorescent chlorophyll catabolite + 2 oxidized ferredoxin [iron-sulfur] cluster (EC 1.3.7.12; RXN-7741)
   enzyme: red chlorophyll catabolite reductase, encoded by PH02Gene27203, PH02Gene27204
6. pheophorbide a + H2O + H+ => pyropheophorbide a + methanol + CO2 (EC 3.1.1.82; 3.1.1.82-RXN)
   enzyme: pheophorbidase, encoded by PH02Gene30051, PH02Gene42450
   follows step 2

Genes (17): PH02Gene23339, PH02Gene23340, PH02Gene23026, PH02Gene03620, PH02Gene09983, PH02Gene21229, PH02Gene48284, PH02Gene11023, PH02Gene06285, PH02Gene50798, PH02Gene50799, PH02Gene50800, PH02Gene51094, PH02Gene27203, PH02Gene27204, PH02Gene30051, PH02Gene42450
